Malonyl-CoA biosynthesis in Sphingomonas melonis TY

Class: Lipid metabolism. Proteins placed by automatic annotation (unreviewed entries).

Sub-pathway: malonyl-CoA from acetyl-CoA
Step 1 of 1: biotin carboxylase (EC 6.3.4.14). Genes: AVM11_07455 (A0A175Y141)
  N(6)-biotinyl-L-lysyl-[protein] + hydrogencarbonate + ATP = N(6)-carboxybiotinyl-L-lysyl-[protein] + ADP + phosphate + H(+) [RHEA:13501]
Step 1 of 1: acetyl-CoA carboxytransferase (EC 2.1.3.15). Genes: accD (AVM11_10180, A0A175Y0P6), accA (AVM11_15795, A0A175Y5Z7)
  N(6)-carboxybiotinyl-L-lysyl-[protein] + acetyl-CoA = N(6)-biotinyl-L-lysyl-[protein] + malonyl-CoA [RHEA:54728]
